Propanoate degradation in Streptomyces oceani

Class: Organic acid metabolism. Proteins placed by automatic annotation (unreviewed entries).

Member: aconitate hydratase (EC 4.2.1.3). Genes: acnA (AN216_06185, A0A1E7KKN5)
  citrate = D-threo-isocitrate [RHEA:10336]
Member: 3-isopropylmalate dehydratase (EC 4.2.1.33). Genes: leuC (AN216_25260, A0A1E7JRS6)
  (2R,3S)-3-isopropylmalate = (2S)-2-isopropylmalate [RHEA:32287]
